# Chromatin organisation > epigenetic state regulation > RNA-directed DNA methylation (RdDM) pathway > RNA polymerase-IV branch (siRNA generation) > polymerase-IV-positioning factor *(SHH)

Organism: Solanum tuberosum
Source: MapMan bin assignment (Mercator4 v7, UniTato)

Genes assigned to this bin (4):
Soltu.DM.03G035670, Soltu.DM.08G014630, Soltu.DM.10G002540, Soltu.DM.11G023780

Identifier: 11.5.1.1.2
Parent bin: Chromatin organisation > epigenetic state regulation > RNA-directed DNA methylation (RdDM) pathway > RNA polymerase-IV branch (siRNA generation)
